Sulfoquinovose metabolism - Metabacillus sediminilitoris
KEGG pathway msem00566
Organism: Metabacillus sediminilitoris (Prokaryotes > Bacteria > Bacilli > Metabacillus)
Projected from a reference pathway through KEGG orthologs, so not all of it need apply to this organism.

Reactions
- (2S)-3-Sulfolactaldehyde => (S)-3-Sulfolactate. (2S)-3-Sulfolactaldehyde + NADP+ + H2O <=> (S)-3-Sulfolactate + NADPH + H+ (R11678, EC 1.2.1.97). Catalysed by 3-sulfolactaldehyde dehydrogenase: GMB29_25405.
- 6-Sulfo-beta-D-quinovose <=> 6-Deoxy-6-sulfo-D-fructose (R10765, EC 5.3.1.31). Catalysed by sulfoquinovose isomerase: GMB29_25415.
- Links (2S)-3-Sulfolactaldehyde and (S)-3-Sulfolactate. (2S)-3-Sulfolactaldehyde + NAD+ + H2O <=> (S)-3-Sulfolactate + NADH + H+ (R11677, EC 1.2.1.97). Catalysed by 3-sulfolactaldehyde dehydrogenase: GMB29_25405.
- Links 6-Deoxy-6-sulfo-D-fructose and (2S)-3-Sulfolactaldehyde. 6-Deoxy-6-sulfo-D-fructose + D-Glyceraldehyde 3-phosphate <=> (2S)-3-Sulfolactaldehyde + beta-D-Fructose 6-phosphate (R12731, EC 2.2.1.14). Catalysed by 6-deoxy-6-sulfo-D-fructose transaldolase: GMB29_25460.
- (2R)-3-Sulfolactate <=> 3-Sulfopyruvate. (2R)-3-Sulfolactate + NAD+ <=> 3-Sulfopyruvate + NADH + H+ (R07136, EC 1.1.1.37). Catalysed by malate dehydrogenase: mdh (GMB29_20850).

Other genes on the map
- GMB29_25445: alpha-glucosidase [K15922; EC 3.2.1.199]
